Thhalv10008371m.g targets
Eutrema salsugineum, PlantRegMap

Method: promoter motif matches that lie in conserved elements or pass the FunTFBS conservation filter

Targets with a functional binding site (FunTFBS) (13):
Thhalv10022049m.g, Thhalv10003642m.g, Thhalv10022193m.g, Thhalv10024581m.g, Thhalv10007902m.g, Thhalv10024847m.g, Thhalv10027047m.g, Thhalv10006444m.g, Thhalv10007701m.g, Thhalv10007634m.g, Thhalv10024790m.g, Thhalv10006727m.g, Thhalv10007871m.g

Targets with a motif in a conserved element (119):
Thhalv10000731m.g, Thhalv10000885m.g, Thhalv10001227m.g, Thhalv10002491m.g, Thhalv10002590m.g, Thhalv10002664m.g, Thhalv10002698m.g, Thhalv10002795m.g, Thhalv10002949m.g, Thhalv10003193m.g, Thhalv10003405m.g, Thhalv10003719m.g, Thhalv10003726m.g, Thhalv10004132m.g, Thhalv10004176m.g, Thhalv10004300m.g, Thhalv10005069m.g, Thhalv10005706m.g, Thhalv10005818m.g, Thhalv10005892m.g, Thhalv10006008m.g, Thhalv10006021m.g, Thhalv10006120m.g, Thhalv10006502m.g, Thhalv10006516m.g,
Thhalv10006809m.g, Thhalv10006965m.g, Thhalv10007042m.g, Thhalv10007414m.g, Thhalv10007489m.g, Thhalv10007671m.g, Thhalv10007705m.g, Thhalv10007769m.g, Thhalv10007885m.g, Thhalv10008503m.g, Thhalv10008809m.g, Thhalv10008890m.g, Thhalv10008977m.g, Thhalv10009165m.g, Thhalv10009230m.g, Thhalv10009342m.g, Thhalv10009362m.g, Thhalv10009464m.g, Thhalv10009688m.g, Thhalv10009742m.g, Thhalv10010291m.g, Thhalv10010430m.g, Thhalv10010657m.g, Thhalv10010790m.g, Thhalv10010974m.g,
Thhalv10011008m.g, Thhalv10011472m.g, Thhalv10011916m.g, Thhalv10012315m.g, Thhalv10013083m.g, Thhalv10013388m.g, Thhalv10013657m.g, Thhalv10013772m.g, Thhalv10014209m.g, Thhalv10014360m.g, Thhalv10014365m.g, Thhalv10014613m.g, Thhalv10014640m.g, Thhalv10014670m.g, Thhalv10014703m.g, Thhalv10014927m.g, Thhalv10015050m.g, Thhalv10015150m.g, Thhalv10015243m.g, Thhalv10015251m.g, Thhalv10015499m.g, Thhalv10015573m.g, Thhalv10016362m.g, Thhalv10017001m.g, Thhalv10017641m.g,
Thhalv10017645m.g, Thhalv10017783m.g, Thhalv10017854m.g, Thhalv10018198m.g, Thhalv10018429m.g, Thhalv10018455m.g, Thhalv10018543m.g, Thhalv10018735m.g, Thhalv10019166m.g, Thhalv10019289m.g, Thhalv10019546m.g, Thhalv10019624m.g, Thhalv10020079m.g, Thhalv10020511m.g, Thhalv10020955m.g, Thhalv10021062m.g, Thhalv10021179m.g, Thhalv10021929m.g, Thhalv10022362m.g, Thhalv10022443m.g, Thhalv10022505m.g, Thhalv10022635m.g, Thhalv10022686m.g, Thhalv10022706m.g, Thhalv10023105m.g,
Thhalv10023313m.g, Thhalv10023455m.g, Thhalv10023530m.g, Thhalv10023627m.g, Thhalv10023999m.g, Thhalv10024244m.g, Thhalv10025028m.g, Thhalv10025138m.g, Thhalv10025307m.g, Thhalv10025469m.g, Thhalv10026120m.g, Thhalv10026232m.g, Thhalv10026281m.g, Thhalv10026308m.g, Thhalv10027254m.g, Thhalv10028274m.g, Thhalv10028342m.g, Thhalv10028563m.g, Thhalv10029196m.g
